Organism: Actinobacillus lignieresii. Proteins placed by automatic annotation (unreviewed entries).

Member: 6-carboxytetrahydropterin synthase (EC 4.1.2.50). Genes: queD (NCTC4191_01202, A0A380TZD1)
  7,8-dihydroneopterin 3'-triphosphate + H2O = 6-carboxy-5,6,7,8-tetrahydropterin + triphosphate + acetaldehyde + 2 H(+) [RHEA:27966]
Member: 7-carboxy-7-deazaguanine synthase (EC 4.3.99.3). Genes: queE (NCTC4191_01203, A0A380TXN3)
  6-carboxy-5,6,7,8-tetrahydropterin + H(+) = 7-carboxy-7-carbaguanine + NH4(+) [RHEA:27974]
Member: 7-cyano-7-deazaguanine synthase (EC 6.3.4.20). Genes: queC (NCTC4191_01201, A0A380TXU4)
  7-carboxy-7-carbaguanine + NH4(+) + 2 ATP = 7-cyano-7-carbaguanine + 2 AMP + 2 diphosphate + 2 H(+) [RHEA:27982]

Pathway: 7-cyano-7-deazaguanine biosynthesis (purine metabolism) in Actinobacillus lignieresii.
